Organism: Prunus persica
Source: PlantRegMap
Method: promoter scan with the factor's binding motif, no further support

Genes with the motif in their promoter (170):
Prupe.1G000400, Prupe.1G026700, Prupe.1G071900, Prupe.1G073600, Prupe.1G098400, Prupe.1G112600, Prupe.1G122800, Prupe.1G152900, Prupe.1G160700, Prupe.1G162900, Prupe.1G228700, Prupe.1G251500, Prupe.1G280200, Prupe.1G295700, Prupe.1G316300, Prupe.1G333400, Prupe.1G345000, Prupe.1G350900, Prupe.1G356400, Prupe.1G361800, Prupe.1G379400, Prupe.1G395200, Prupe.1G401700, Prupe.1G405400, Prupe.1G415500,
Prupe.1G418400, Prupe.1G431300, Prupe.1G471300, Prupe.1G475000, Prupe.1G476900, Prupe.1G477300, Prupe.1G477700, Prupe.1G500800, Prupe.1G514100, Prupe.1G514900, Prupe.1G529800, Prupe.1G541800, Prupe.1G542500, Prupe.1G545200, Prupe.1G546200, Prupe.1G558700, Prupe.1G569000, Prupe.2G031100, Prupe.2G033500, Prupe.2G045500, Prupe.2G060500, Prupe.2G071900, Prupe.2G083700, Prupe.2G098600, Prupe.2G104400,
Prupe.2G106800, Prupe.2G137400, Prupe.2G141400, Prupe.2G149300, Prupe.2G153900, Prupe.2G154500, Prupe.2G162300, Prupe.2G178100, Prupe.2G207000, Prupe.2G224200, Prupe.2G241400, Prupe.2G281300, Prupe.2G289500, Prupe.2G295100, Prupe.2G299200, Prupe.3G015100, Prupe.3G015900, Prupe.3G019400, Prupe.3G023900, Prupe.3G027300, Prupe.3G032300, Prupe.3G077600, Prupe.3G130300, Prupe.3G170700, Prupe.3G182000,
Prupe.3G209300, Prupe.3G302300, Prupe.3G304800, Prupe.4G011800, Prupe.4G017700, Prupe.4G021300, Prupe.4G037900, Prupe.4G041900, Prupe.4G062700, Prupe.4G062800, Prupe.4G064200, Prupe.4G074700, Prupe.4G083500, Prupe.4G142600, Prupe.4G143400, Prupe.4G146600, Prupe.4G151200, Prupe.4G158700, Prupe.4G166000, Prupe.4G181100, Prupe.4G208000, Prupe.4G216200, Prupe.4G228400, Prupe.4G229600, Prupe.4G255500,
Prupe.4G270900, Prupe.4G286800, Prupe.4G287800, Prupe.5G006300, Prupe.5G052100, Prupe.5G081700, Prupe.5G099800, Prupe.5G124000, Prupe.5G135500, Prupe.5G136300, Prupe.5G156100, Prupe.5G161900, Prupe.5G167000, Prupe.5G173300, Prupe.5G190800, Prupe.5G222100, Prupe.5G223800, Prupe.5G239800, Prupe.5G242900, Prupe.5G243000, Prupe.5G245200, Prupe.6G025200, Prupe.6G030700, Prupe.6G045900, Prupe.6G061100,
Prupe.6G068400, Prupe.6G068900, Prupe.6G081400, Prupe.6G084100, Prupe.6G087800, Prupe.6G091200, Prupe.6G099300, Prupe.6G121900, Prupe.6G149500, Prupe.6G177500, Prupe.6G179700, Prupe.6G211900, Prupe.6G245100, Prupe.6G272000, Prupe.6G285000, Prupe.6G344800, Prupe.7G003200, Prupe.7G018100, Prupe.7G028600, Prupe.7G035500, Prupe.7G069200, Prupe.7G108400, Prupe.7G145800, Prupe.7G151500, Prupe.7G171400,
Prupe.7G189200, Prupe.7G195300, Prupe.7G198500, Prupe.7G215900, Prupe.8G001700, Prupe.8G053200, Prupe.8G087100, Prupe.8G111900, Prupe.8G120700, Prupe.8G133200, Prupe.8G179000, Prupe.8G184900, Prupe.8G185000, Prupe.8G191800, Prupe.8G212900, Prupe.8G252400, Prupe.8G262300, Prupe.8G266400, Prupe.8G271100, Prupe.I002600

Regulon: Prupe.4G053800 targets
